# Central carbon metabolism in cancer - Neomonachus schauinslandi (Hawaiian monk seal)
KEGG pathway nsu05230
Organism: Neomonachus schauinslandi (Hawaiian monk seal) (Eukaryotes > Animals > Mammals > Carnivora)
Projected from a reference pathway through KEGG orthologs, so not all of it need apply to this organism.
Class: Human Diseases > Cancer: overview

Malignant transformation of cells requires specific adaptations of cellular metabolism to support growth and survival. In the early twentieth century, Otto Warburg established that there are fundamental differences in the central metabolic pathways operating in malignant tissue. He showed that cancer cells consume a large amount of glucose, maintain high rate of glycolysis and convert a majority of glucose into lactic acid even under normal oxygen concentrations (Warburg's Effects). More recently, it has been recognized that the 'Warburg effect' encompasses a similarly increased utilization of glutamine. From the intermediate molecules provided by enhanced glycolysis and glutaminolysis, cancer cells synthesize most of the macromolecules required for the duplication of their biomass and genome. These cancer-specific alterations represent a major consequence of genetic mutations and the ensuing changes of signalling pathways in cancer cells. Three transcription factors, c-MYC, HIF-1 and p53, are key regulators and coordinate regulation of cancer metabolism in different ways, and many other oncogenes and tumor suppressor genes cluster along the signaling pathways that regulate c-MYC, HIF-1 and p53.

## Interactions and regulation (reference wiring, genes placed by orthology)
TP53 indirectly activates SCO2.
SIRT6 inhibits MYC and HIF1A.
KIT group (KIT, MET, RET, EGFR, ERBB2, NTRK3, PDGFRA, PDGFRB, FGFR1, FGFR2, FGFR3, FLT3, 110573455 [NTRK1], 123323631 [NTRK1]) indirectly activates HRAS group (HRAS, KRAS, NRAS, 123323805 [HRAS]).
HRAS group activates RAF1.
RAF1 activates MAP2K1/MAP2K2 by phosphorylation.
MAP2K1/MAP2K2 activates MAPK3/MAPK1 by phosphorylation.
MAPK3/MAPK1 activates MYC by phosphorylation.
MYC induces expression of GLS/GLS2, SLC1A5, SLC2A2, SLC2A1, HK3 group (HK3, HK2, HKDC1, HK1), PGAM1/PGAM2, PKM and LDHB group (LDHB, 110588028 [LDH], 110590435 [LDH], 110583041 [LDH], 110587303 [LDH], 110569832 [LDH], 110576248 [LDH], 110576250 [LDH], 110589046 [LDH], 110580164 [LDH], 110571842 [LDH]).
TP53 has lost its interaction with SCO2.
TP53 has lost its interaction with G6PD and SLC2A1/SLC2A2.
SIRT6 has lost its interaction with MYC and HIF1A.
HIF1A induces expression of SLC2A1, HK3 group, PGAM1/PGAM2, LDHB group, PKM, PFKP/PFKL/PFKM and PDK1.
EGFR indirectly activates PIK3CD group (PIK3CD, PIK3CA, PIK3CB, PIK3R2, PIK3R1, 110575009 [PIK3R1_2_3]).
PIK3CD group indirectly activates AKT3/AKT2/AKT1.
AKT3/AKT2/AKT1 indirectly activates MTOR.
MTOR indirectly activates HIF1A and SLC7A5.
ERBB2 indirectly activates PIK3CD group.
MET indirectly activates PIK3CD group.
TP53 has lost its interaction with TIGAR.
PDK1 inhibits PDHA1/PDHA2/PDHB.

## Genes
SLC2A1 (110575252): solute carrier family 2, facilitated glucose transporter member 1 isoform X1 [K07299]
SLC2A2 (110591670): solute carrier family 2, facilitated glucose transporter member 2 [K07593]
GCK (110592634): hexokinase-4 [K12407; EC 2.7.1.2]
PKM (110583896): pyruvate kinase PKM isoform X3 [K00873; EC 2.7.1.40]
PDHA1 (110575058): pyruvate dehydrogenase E1 component subunit alpha, somatic form, mitochondrial isoform X1 [K00161; EC 1.2.4.1]
PDHA2 (110572122): pyruvate dehydrogenase E1 component subunit alpha, testis-specific form, mitochondrial isoform X1 [K00161; EC 1.2.4.1]
PDHB (110584977): pyruvate dehydrogenase E1 component subunit beta, mitochondrial isoform X1 [K00162; EC 1.2.4.1]
PDK1 (110591808): pyruvate dehydrogenase (acetyl-transferring) kinase isozyme 1, mitochondrial [K12077; EC 2.7.11.2]
TP53 (110584444): cellular tumor antigen p53 [K04451]
SCO2 (110577980): protein SCO2 homolog, mitochondrial [K23755]
SLC1A5 (110572796): neutral amino acid transporter B(0) [K05616]
SIRT3 (110582210): NAD-dependent protein deacetylase sirtuin-3, mitochondrial isoform X1 [K11413; EC 2.3.1.286]
SLC16A3 (110572546): monocarboxylate transporter 4 [K08180]
SIRT6 (110593852): NAD-dependent protein deacetylase sirtuin-6 isoform X1 [K11416; EC 2.3.1.286]
MYC (110578930): myc proto-oncogene protein [K04377]
HIF1A (110590734): hypoxia-inducible factor 1-alpha isoform X1 [K08268]
KIT (110590818): mast/stem cell growth factor receptor Kit isoform X1 [K05091; EC 2.7.10.1]
MET (110588887): hepatocyte growth factor receptor [K05099; EC 2.7.10.1]
RET (110589447): LOW QUALITY PROTEIN: proto-oncogene tyrosine-protein kinase receptor Ret [K05126; EC 2.7.10.1]
EGFR (110592687): epidermal growth factor receptor isoform X1 [K04361; EC 2.7.10.1]
ERBB2 (110593180): receptor tyrosine-protein kinase erbB-2 isoform X5 [K05083; EC 2.7.10.1]
110573455: high affinity nerve growth factor receptor [K03176; EC 2.7.10.1]
123323631: high affinity nerve growth factor receptor [K03176; EC 2.7.10.1]
NTRK3 (110572282): NT-3 growth factor receptor [K05101; EC 2.7.10.1]
PDGFRA (110590873): platelet-derived growth factor receptor alpha [K04363; EC 2.7.10.1]
PDGFRB (110586749): platelet-derived growth factor receptor beta isoform X1 [K05089; EC 2.7.10.1]
FGFR1 (110573154): fibroblast growth factor receptor 1 isoform X2 [K04362; EC 2.7.10.1]
FGFR2 (110592729): fibroblast growth factor receptor 2 isoform X1 [K05093; EC 2.7.10.1]
FGFR3 (110569786): fibroblast growth factor receptor 3 isoform X1 [K05094; EC 2.7.10.1]
FLT3 (110570275): receptor-type tyrosine-protein kinase FLT3 [K05092; EC 2.7.10.1]
HRAS (110582206): GTPase HRas isoform X1 [K02833]
123323805: GTPase HRas-like [K02833]
KRAS (110580861): GTPase KRas isoform X1 [K07827]
NRAS (110580342): GTPase NRas [K07828]
RAF1 (110584928): RAF proto-oncogene serine/threonine-protein kinase isoform X2 [K04366; EC 2.7.11.1]
MAP2K1 (110584045): dual specificity mitogen-activated protein kinase kinase 1 [K04368; EC 2.7.12.2]
MAP2K2 (110593734): dual specificity mitogen-activated protein kinase kinase 2 [K04369; EC 2.7.12.2]
MAPK3 (110589825): mitogen-activated protein kinase 3 [K04371; EC 2.7.11.24]
MAPK1 (110578336): mitogen-activated protein kinase 1 isoform X1 [K04371; EC 2.7.11.24]
GLS (110592139): glutaminase kidney isoform, mitochondrial isoform X1 [K01425; EC 3.5.1.2]
GLS2 (110577823): glutaminase liver isoform, mitochondrial [K01425; EC 3.5.1.2]
G6PD (110574205): glucose-6-phosphate 1-dehydrogenase isoform X1 [K00036; EC 1.1.1.49, 1.1.1.363]
HK3 (110588350): hexokinase-3 [K00844; EC 2.7.1.1]
HK2 (110588874): hexokinase-2 [K00844; EC 2.7.1.1]
HKDC1 (110589230): hexokinase HKDC1 isoform X1 [K00844; EC 2.7.1.1]
HK1 (110589652): hexokinase-1 isoform X1 [K00844; EC 2.7.1.1]
PFKP (110581150): ATP-dependent 6-phosphofructokinase, platelet type isoform X1 [K00850; EC 2.7.1.11]
PFKL (110571112): ATP-dependent 6-phosphofructokinase, liver type [K00850; EC 2.7.1.11]
PFKM (110593512): ATP-dependent 6-phosphofructokinase, muscle type isoform X1 [K00850; EC 2.7.1.11]
PGAM1 (110589655): phosphoglycerate mutase 1 isoform X1 [K01834; EC 5.4.2.11]
PGAM2 (110592593): phosphoglycerate mutase 2 [K01834; EC 5.4.2.11]
110588028: LOW QUALITY PROTEIN: L-lactate dehydrogenase B chain-like [K00016; EC 1.1.1.27]
LDHB (110580910): L-lactate dehydrogenase B chain [K00016; EC 1.1.1.27]
110590435: L-lactate dehydrogenase A chain-like [K00016; EC 1.1.1.27]
110583041: L-lactate dehydrogenase A-like 6B [K00016; EC 1.1.1.27]
110587303: LOW QUALITY PROTEIN: L-lactate dehydrogenase B chain-like [K00016; EC 1.1.1.27]
110569832: L-lactate dehydrogenase A chain-like [K00016; EC 1.1.1.27]
110576248: L-lactate dehydrogenase A chain isoform X2 [K00016; EC 1.1.1.27]
110576250: L-lactate dehydrogenase C chain isoform X1 [K00016; EC 1.1.1.27]
110589046: L-lactate dehydrogenase B chain-like isoform X1 [K00016; EC 1.1.1.27]
110580164: L-lactate dehydrogenase A chain-like isoform X1 [K00016; EC 1.1.1.27]
110571842: L-lactate dehydrogenase A chain-like isoform X2 [K00016; EC 1.1.1.27]
IDH1 (110592189): isocitrate dehydrogenase [NADP] cytoplasmic isoform X1 [K00031; EC 1.1.1.42]
IDH2 (110572297): isocitrate dehydrogenase [NADP], mitochondrial [K00031; EC 1.1.1.42]
TIGAR (110580941): fructose-2,6-bisphosphatase TIGAR isoform X1 [K14634; EC 3.1.3.46]
PIK3CD (110575119): phosphatidylinositol 4,5-bisphosphate 3-kinase catalytic subunit delta isoform isoform X1 [K00922; EC 2.7.1.153]
PIK3CA (110582352): phosphatidylinositol 4,5-bisphosphate 3-kinase catalytic subunit alpha isoform [K00922; EC 2.7.1.153]
PIK3CB (110570825): phosphatidylinositol 4,5-bisphosphate 3-kinase catalytic subunit beta isoform [K00922; EC 2.7.1.153]
PIK3R2 (110574558): phosphatidylinositol 3-kinase regulatory subunit beta isoform X1 [K02649]
110575009: phosphoinositide-3-kinase regulatory subunit alpha/beta/delta [K02649]
PIK3R1 (110591287): phosphatidylinositol 3-kinase regulatory subunit alpha isoform X1 [K02649]
AKT3 (110574156): RAC-gamma serine/threonine-protein kinase [K04456; EC 2.7.11.1]
AKT2 (110590250): RAC-beta serine/threonine-protein kinase [K04456; EC 2.7.11.1]
AKT1 (110571694): RAC-alpha serine/threonine-protein kinase [K04456; EC 2.7.11.1]
MTOR (110575132): serine/threonine-protein kinase mTOR isoform X1 [K07203; EC 2.7.11.1]
SLC7A5 (110593798): large neutral amino acids transporter small subunit 1 isoform X1 [K13780]

## Compounds on the reference map, across all species
Pyruvate; Acetyl-CoA; L-Glutamate; 2-Oxoglutarate; D-Glucose; Oxaloacetate; Glycine; L-Alanine; Succinate; L-Aspartate; L-Arginine; L-Glutamine; L-Serine; L-Methionine; Phosphoenolpyruvate; L-Tryptophan; L-Phenylalanine; L-Tyrosine; D-Fructose 6-phosphate; D-Glucose 6-phosphate; L-Cysteine; Fumarate; L-Leucine; L-Histidine; L-Proline; (S)-Malate; L-Asparagine; Citrate; L-Valine; (S)-Lactate; 3-Phospho-D-glycerate; Isocitrate; D-Fructose 1,6-bisphosphate; L-Isoleucine; 2-Phospho-D-glycerate; beta-D-Fructose 2,6-bisphosphate; Superoxide

## Related pathways
Glycolysis / Gluconeogenesis; Citrate cycle (TCA cycle); Pentose phosphate pathway; Oxidative phosphorylation; Alanine, aspartate and glutamate metabolism; Glycine, serine and threonine metabolism; Arginine and proline metabolism; Fatty acid metabolism; MAPK signaling pathway; HIF-1 signaling pathway; mTOR signaling pathway; PI3K-Akt signaling pathway
